Acetyl-CoA biosynthesis in Capronia epimyces CBS 606.96

Class: Metabolic intermediate biosynthesis. Proteins placed by automatic annotation (unreviewed entries).

Sub-pathway: acetyl-CoA from acetate
Step 1 of 2: acetate kinase (EC 2.7.2.1). Genes: A1O3_00526 (W9YRV4)
  acetate + ATP = acetyl phosphate + ADP [RHEA:11352]
